G-protein activation

Organism: Canis familiaris
Source: Reactome R-CFA-202040

Inferred computationally, by protein orthology, from the curated human pathway; names of forms and residue numbers follow that pathway's proteins.

Evidence (PubMed): 12184727, 9218123, 15294442

Parent pathway: Opioid Signalling

Steps in order, forming a cycle whose starting point here is arbitrary:

Reaction 1: G-protein beta-gamma subunits rebind the alpha-GDP subunit
Reaction: G-protein alpha:GDP + G-protein beta-gamma complex → G protein-GDP complex
Compartment: plasma membrane
Where:
  G-protein alpha:GDP = complex of GDP, G-protein alpha (q/11/14/15)
  G-protein alpha (q/11/14/15) = any of GNA11, GNA14, GNAQ
  G-protein beta-gamma complex = complex of G-protein gamma subunit, GNB
  G-protein gamma subunit = any of GNG2, GNG3, GNG4, A0A8I3RYN2, GNG8, GNGT2, LOC119877015, GNG11, GNG13, GNGT1
  GNB = any of GNB1, GNB2, GNB3, GNB4, GNB5
  G protein-GDP complex = complex of G-protein alpha:GDP, G-protein beta-gamma complex
Evidence (PubMed): 8521505
Follows, from another pathway: PDCL promotes formation of G-beta:G-gamma heterodimers (in Cooperation of PDCL (PhLP1) and TRiC/CCT in G-protein beta folding)
Next: step 2

Reaction 2: The high affinity receptor complex binds to G-protein
Reaction: G protein-GDP complex + Opioid:MOR → Opioid:MOR:G protein-GDP complex
Compartment: plasma membrane
Catalyst: Opioid:MOR, G protein-coupled receptor activity
Where:
  Opioid:MOR = complex of OPRM1, Opioid peptide
  Opioid peptide = any of POMC(237-267), PDYN(226-230)
  Opioid:MOR:G protein-GDP complex = complex of G protein-GDP complex, Opioid:MOR
Evidence (PubMed): 11786497, 16415903, 10215864, 9544801
Follows, from another pathway: Opioid binds MOR (in Opioid Signalling)
Next: step 3

Reaction 3: The receptor:G-protein complex releases GDP
Reaction: Opioid:MOR:G protein-GDP complex [plasma membrane] → Opioid:MOR:G-protein complex [plasma membrane] + GDP [cytosol]
Where:
  Opioid:MOR:G-protein complex = complex of Heterotrimeric G-protein, Opioid:MOR
  Heterotrimeric G-protein = complex of G-protein gamma subunit, G-protein alpha (q/11/14/15), G-protein beta subunit
  G-protein beta subunit = any of GNB1, GNB3, GNB4, GNB2, GNB5
Evidence (PubMed): 16892066
Next: step 4

Reaction 4: The receptor:G-protein complex binds GTP
Reaction: Opioid:MOR:G-protein complex [plasma membrane] + GTP [cytosol] → Opioid:MOR:G protein-GTP complex [plasma membrane]
Catalyst: G-protein alpha (q/11/14/15) [plasma membrane], GTP binding
Where:
  Opioid:MOR:G protein-GTP complex = complex of G protein-GTP, Opioid:MOR
  G protein-GTP = complex of G protein alpha:GTP complex, G-protein beta-gamma complex
  G protein alpha:GTP complex = complex of G-protein alpha (q/11/14/15), GTP
Evidence (PubMed): 16892066
Next: step 5

Reaction 5: The receptor:G-protein complex dissociates
Reaction: Opioid:MOR:G protein-GTP complex → G protein alpha:GTP complex + Opioid:MOR + G-protein beta-gamma complex
Compartment: plasma membrane
Evidence (PubMed): 8208289
Next: step 6

Reaction 6: G-protein alpha subunit is inactivated
Reaction: GDP [cytosol] + G protein alpha:GTP complex [plasma membrane] → G-protein alpha:GDP [plasma membrane] + GTP [cytosol]
Catalyst: G-protein alpha (q/11/14/15) [plasma membrane], GTPase activity (EC 3.6.5.-)
Evidence (PubMed): 8073283, 7937899
Next: step 1

Participating genes (21): A0A8I3RYN2, GNA11, GNA14, GNAQ, GNB1, GNB2, GNB3, GNB4, GNB5, GNG11, GNG13, GNG2, GNG3, GNG4, GNG8, GNGT1, GNGT2, LOC119877015, OPRM1, PDYN, POMC